Methylglyoxal degradation in Marivita hallyeonensis

Class: Secondary metabolite metabolism. Proteins placed by automatic annotation (unreviewed entries).

Sub-pathway: (R)-lactate from methylglyoxal
Step 2 of 2: hydroxyacylglutathione hydrolase (EC 3.1.2.6). Genes: gloB (SAMN05443551_2213, A0A1M5TFI8)
  an S-(2-hydroxyacyl)glutathione + H2O = a 2-hydroxy carboxylate + glutathione + H(+) [RHEA:21864]
